Tricarboxylic acid cycle in Mycolicibacterium pulveris

Class: Carbohydrate metabolism. Proteins placed by automatic annotation (unreviewed entries).

Sub-pathway: isocitrate from oxaloacetate
Step 1 of 2: citrate synthase (unknown stereospecificity) (EC 2.3.3.16); citrate (Si)-synthase (EC 2.3.3.1). Genes: gltA (MPUL_31070, A0A7I7UMW6)
  oxaloacetate + acetyl-CoA + H2O = citrate + CoA + H(+) [RHEA:16845]
Step 2 of 2: aconitate hydratase (EC 4.2.1.3); 2-methylisocitrate dehydratase (EC 4.2.1.99). Genes: acnA (MPUL_50800, A0A7I7UR29)
  citrate = D-threo-isocitrate [RHEA:10336]
  (2S,3R)-3-hydroxybutane-1,2,3-tricarboxylate = 2-methyl-cis-aconitate + H2O [RHEA:17941]

Sub-pathway: succinyl-CoA from 2-oxoglutarate (dehydrogenase route)
Step 1 of 1: dihydrolipoyllysine-residue succinyltransferase (EC 2.3.1.61); oxoglutarate dehydrogenase (succinyl-transferring) (EC 1.2.4.2); 2-hydroxy-3-oxoadipate synthase (EC 2.2.1.5); 2-oxoglutarate decarboxylase (EC 4.1.1.71). Genes: kgd (MPUL_36730, A0A7I7UMA3)
  N(6)-[(R)-dihydrolipoyl]-L-lysyl-[protein] + succinyl-CoA = N(6)-[(R)-S(8)-succinyldihydrolipoyl]-L-lysyl-[protein] + CoA [RHEA:15213]
  N(6)-[(R)-lipoyl]-L-lysyl-[protein] + 2-oxoglutarate + H(+) = N(6)-[(R)-S(8)-succinyldihydrolipoyl]-L-lysyl-[protein] + CO2 [RHEA:12188]
  glyoxylate + 2-oxoglutarate + H(+) = 2-hydroxy-3-oxoadipate + CO2 [RHEA:14341]
  2-oxoglutarate + H(+) = succinate semialdehyde + CO2 [RHEA:10524]

Sub-pathway: succinate from succinyl-CoA (ligase route)
Step 1 of 1: succinate--CoA ligase (ADP-forming) (EC 6.2.1.5); succinate--CoA ligase (GDP-forming) (EC 6.2.1.4). Genes: sucD (MPUL_32200, A0A7I7UKV5), sucC (MPUL_32190, A0A7I7UMH4)
  succinate + ATP + CoA = succinyl-CoA + ADP + phosphate [RHEA:17661]
  GTP + succinate + CoA = succinyl-CoA + GDP + phosphate [RHEA:22120]

Sub-pathway: fumarate from succinate (eukaryal route)
Step 1 of 1: succinate dehydrogenase (EC 1.3.5.1). Genes: sdhA_1 (MPUL_09630, A0A7I7UET5)
  a quinone + succinate = fumarate + a quinol [RHEA:40523]

Sub-pathway: (S)-malate from fumarate
Step 1 of 1: fumarate hydratase (EC 4.2.1.2). Genes: fumC (MPUL_34750, A0A7I7ULX9)
  (S)-malate = fumarate + H2O [RHEA:12460]
